Organism: Homo sapiens
Evidence: text mining, prediction, high-throughput screens or automatic expansion of pathway diagrams; not curated as such by hand

Text-mined or predicted regulation:
1. Transcription factors without a cited paper, each regulates transcription of [this gene product]: CTCF, HNF4A [PAZAR, DoRothEA confidence D]; ELF1, FOS [ENCODE-proximal]; IRF3 [ARACNe-GTEx, ReMap, DoRothEA confidence C]

Target: ARL16
Identifier: Q0P5N6
Protein name: ADP-ribosylation factor-like protein 16